UDP-alpha-D-xylose biosynthesis in Dethiosulfatarculus sandiegensis

Class: Nucleotide-sugar biosynthesis. Proteins placed by automatic annotation (unreviewed entries).

Other members. Genes: X474_06770 (A0A0D2GJ65), X474_00570 (A0A0D2JJK6)
